Organism: Pukyongiella litopenaei SH-1, genome GCF_003008555.2 (Alphaproteobacteria); 8 of 12 orthologous groups of one pathway present.

- CpaB, Flp/Tad pilus assembly protein CpaB/RcpC (COG3745): C6Y53_RS03130 (WP_106471090.1, 285 aa)
- CpaC, Flp/Tad pilus assembly secretin CpaC/RcpA (COG4964): C6Y53_RS03135 (WP_106471091.1, 464 aa)
- CpaE, Flp/Tad pilus assembly ATPase CpaE/TadZ, contains N-terminal REC/TadZ_N domain (COG4963): C6Y53_RS03145 (WP_106471093.1, 413 aa)
- CpaF, Flp/Tad pilus assembly ATPase CpaF/TadA (COG4962): C6Y53_RS03150 (WP_106471094.1, 479 aa), C6Y53_RS17545 (WP_106473610.1, 331 aa), C6Y53_RS20030 (WP_149615721.1, 344 aa)
- TadB, Flp/Tad pilus assembly platform protein TadB (COG4965): C6Y53_RS03155 (WP_106471095.1, 322 aa)
- TadC, Flp/Tad pilus assembly platform protein TadC (COG2064): C6Y53_RS03160 (WP_106471096.1, 322 aa)
- TadD, Flp/Tad pilus assembly pilotin TadD, contains TPR repeats (COG5010): C6Y53_RS03165 (WP_106471097.1, 194 aa), C6Y53_RS03170 (WP_106471098.1, 281 aa)
- TadE, Flp/Tad pilus assembly protein TadE/TadG (TadG includes C-terminal von Willebrand factor A (vWFA) domain) (COG4961): C6Y53_RS00040 (WP_149615423.1, 472 aa), C6Y53_RS00045 (WP_106470576.1, 187 aa), C6Y53_RS00050 (WP_106470577.1, 181 aa)
Not found in this genome: CpaA (COG4960), Flp (COG3847), RcpB (COG6008), TadF (COG6007)

Pathway or system: Flp/Tad pili.
